Organism: Halorientalis IM1011, genome GCF_001989615.1 (Euryarchaeota); 8 of 14 orthologous groups of one pathway present.

- GlnS, Glutamyl-tRNA synthetase (COG0008; EC 6.1.1.17): BV210_RS01215 (WP_077204880.1, 590 aa)
  tRNA(Glu) + L-glutamate + ATP = L-glutamyl-tRNA(Glu) + AMP + diphosphate
- HemA, Glutamyl-tRNA reductase (COG0373; EC 1.2.1.70): BV210_RS13480 (WP_077207149.1, 443 aa), BV210_RS15375 (WP_077207497.1, 106 aa)
  (S)-4-amino-5-oxopentanoate + tRNA(Glu) + NADP(+) = L-glutamyl-tRNA(Glu) + NADPH + H(+)
- HemL, Glutamate-1-semialdehyde aminotransferase (COG0001; EC 5.4.3.8): BV210_RS07265 (WP_077205988.1, 446 aa)
  (S)-4-amino-5-oxopentanoate = 5-aminolevulinate
- HemB, Delta-aminolevulinic acid dehydratase (porphobilinogen synthase) (COG0113; EC 4.2.1.24): BV210_RS07325 (WP_077205998.1, 326 aa)
  2 5-aminolevulinate = porphobilinogen + 2 H2O + H(+)
- HemC, Porphobilinogen deaminase (COG0181; EC 2.5.1.61): BV210_RS09030 (WP_077206339.1, 378 aa)
  4 porphobilinogen + H2O = hydroxymethylbilane + 4 NH4(+)
- HemD, Uroporphyrinogen-III synthase (COG1587; EC 4.2.1.75): BV210_RS09020 (WP_077206336.1, 246 aa)
  hydroxymethylbilane = uroporphyrinogen III + H2O
- HemY, Protoporphyrinogen IX oxidase (COG1232; EC 1.3.3.4): BV210_RS12895 (WP_077207038.1, 435 aa)
  protoporphyrinogen IX + 3 O2 = protoporphyrin IX + 3 H2O2
- CysG2, Siroheme synthase (precorrin-2 oxidase/ferrochelatase domain) (COG1648; EC 1.3.1.76): BV210_RS13485 (WP_077207150.1, 215 aa)
  precorrin-2 + NAD(+) = sirohydrochlorin + NADH + 2 H(+)
Not found in this genome: HemE (COG0407), HemF (COG0408), HemN (COG0635), FldA (COG0716), HemJ (COG1981), HemH (COG0276)

Pathway or system: Heme biosynthesis.
